Phosphatidylglycerol biosynthesis in Alkalibacterium pelagium

Class: Phospholipid metabolism. Proteins placed by automatic annotation (unreviewed entries).

Sub-pathway: phosphatidylglycerol from CDP-diacylglycerol
Step 1 of 2: CDP-diacylglycerol--glycerol-3-phosphate 1-phosphatidyltransferase (EC 2.7.8.5). Genes: SAMN04488099_11410 (A0A1H7NAE8)
  a CDP-1,2-diacyl-sn-glycerol + sn-glycerol 3-phosphate = a 1,2-diacyl-sn-glycero-3-phospho-(1'-sn-glycero-3'-phosphate) + CMP + H(+) [RHEA:12593]

Not placed at a step:
Other members. Genes: SAMN04488099_102110 (A0A1H7GH63)
